MapMan bin: Cell cycle organisation > mitosis and meiosis > meiotic recombination > meiotic crossover > RTR Holliday junction dissolution complex > helicase component RecQ4A
Species: Utricularia gibba
Database: MapMan bin assignment (PLAZA 5.0)
Identifier: 13.3.5.5.3.1
Parent bin: Cell cycle organisation > mitosis and meiosis > meiotic recombination > meiotic crossover > RTR Holliday junction dissolution complex

Genes assigned to this bin (1):
- unitig_8.g4526
